Organism: Christiangramia flava JLT2011. Proteins placed by automatic annotation (unreviewed entries).

Sub-pathway: CTP from cytidine
Step 1 of 3: uridine/cytidine kinase (EC 2.7.1.48). Genes: udk (GRFL_2669, A0A1L7I868)
  uridine + ATP = UMP + ADP + H(+) [RHEA:16825]
  cytidine + ATP = CMP + ADP + H(+) [RHEA:24674]

Pathway: CTP biosynthesis via salvage pathway (pyrimidine metabolism) in Christiangramia flava JLT2011.
